Glycerol degradation via glycerol kinase pathway in Thermobifida cellulosilytica TB100

Class: Polyol metabolism. Proteins placed by automatic annotation (unreviewed entries).

Sub-pathway: sn-glycerol 3-phosphate from glycerol
Step 1 of 1: glycerol kinase (EC 2.7.1.30). Genes: glpK (AC529_01360, A0A147KMF6)
  glycerol + ATP = sn-glycerol 3-phosphate + ADP + H(+) [RHEA:21644]
